A KEGG organism pathway
Organism: Panulirus ornatus (ornate spiny lobster) (Eukaryotes > Animals > other Arthropods > Crustaceans)
Derived from the reference map by orthology, which does not show that the pathway is active here.
Only part of this genome's gene assignments is listed here.

Reaction sequence 1:
(1) Pantothenate => D-4'-Phosphopantothenate. ATP + Pantothenate <=> ADP + D-4'-Phosphopantothenate (R03018, EC 2.7.1.33). Catalysed by type II pantothenate kinase: fbl (139750720).
(2) D-4'-Phosphopantothenate => (R)-4'-Phosphopantothenoyl-L-cysteine. ATP + D-4'-Phosphopantothenate + L-Cysteine <=> AMP + Diphosphate + (R)-4'-Phosphopantothenoyl-L-cysteine (R04230, EC 6.3.2.51). Catalysed by phosphopantothenate---cysteine ligase (ATP): Ppcs (139757667).
(3) (R)-4'-Phosphopantothenoyl-L-cysteine => Pantetheine 4'-phosphate. (R)-4'-Phosphopantothenoyl-L-cysteine <=> Pantetheine 4'-phosphate + CO2 (R03269, EC 4.1.1.36). Catalysed by phosphopantothenoylcysteine decarboxylase: Ppcdc (139757644).
(4) Pantetheine 4'-phosphate <=> Dephospho-CoA. ATP + Pantetheine 4'-phosphate <=> Diphosphate + Dephospho-CoA (R03035, EC 2.7.7.3). Catalysed by phosphopantetheine adenylyltransferase / dephospho-CoA kinase: Ppat-Dpck (139747440).
(5) Dephospho-CoA => CoA. ATP + Dephospho-CoA <=> ADP + CoA (R00130, EC 2.7.1.24). Catalysed by phosphopantetheine adenylyltransferase / dephospho-CoA kinase: Ppat-Dpck.

Reaction sequence 2:
(1) Uracil <=> 5,6-Dihydrouracil. 5,6-Dihydrouracil + NADP+ <=> Uracil + NADPH + H+ (R00978, EC 1.3.1.2). Catalysed by dihydropyrimidine dehydrogenase (NADP+): su(r) (139766570).
(2) 5,6-Dihydrouracil => 3-Ureidopropionate. 5,6-Dihydrouracil + H2O <=> 3-Ureidopropionate (R02269, EC 3.5.2.2). Catalysed by dihydropyrimidinase: CRMP (139754975).
(3) 3-Ureidopropionate => beta-Alanine. 3-Ureidopropionate + H2O <=> beta-Alanine + CO2 + Ammonia (R00905, EC 3.5.1.6). Catalysed by beta-ureidopropionase: pyd3 (139761303).
(4) New starting compound: Thymine => (R)-5,6-Dihydrothymine. (R)-5,6-Dihydrothymine + NADP+ <=> Thymine + NADPH + H+ (R01415, EC 1.3.1.2). Catalysed by dihydropyrimidine dehydrogenase (NADP+): su(r).
(5) (R)-5,6-Dihydrothymine => (R)-3-Ureidoisobutyrate. (R)-5,6-Dihydrothymine + H2O <=> (R)-3-Ureidoisobutyrate (R03055, EC 3.5.2.2). Catalysed by dihydropyrimidinase: CRMP.
(6) (R)-3-Ureidoisobutyrate => (R)-3-Amino-2-methylpropanoate. (R)-3-Ureidoisobutyrate + H2O <=> (R)-3-Amino-2-methylpropanoate + CO2 + Ammonia (R04666, EC 3.5.1.6). Catalysed by beta-ureidopropionase: pyd3.

Further reactions:
* L-Valine <=> 3-Methyl-2-oxobutanoic acid. L-Valine + 2-Oxoglutarate <=> 3-Methyl-2-oxobutanoic acid + L-Glutamate (R01214, EC 2.6.1.42). Catalysed by branched-chain amino acid aminotransferase: Bcat (139751198).
* 3-Aminopropanal => beta-Alanine. 3-Aminopropanal + NAD+ + H2O <=> beta-Alanine + NADH + H+ (R00904, EC 1.2.1.3). Catalysed by aldehyde dehydrogenase (NAD+): 139764859, Aldh (139766035).
* Pantetheine 4'-phosphate <=> Dephospho-CoA. Dephospho-CoA + H2O <=> Pantetheine 4'-phosphate + AMP (R03036, EC 3.6.1.9). Catalysed by ectonucleotide pyrophosphatase/phosphodiesterase family member 1/3: 139759181, 139763852.
* Pantetheine => Pantetheine 4'-phosphate. ATP + Pantetheine <=> ADP + Pantetheine 4'-phosphate (R02971, EC 2.7.1.33). Catalysed by type II pantothenate kinase: fbl.
* N-((R)-Pantothenoyl)-L-cysteine => (R)-4'-Phosphopantothenoyl-L-cysteine. ATP + N-((R)-Pantothenoyl)-L-cysteine <=> ADP + (R)-4'-Phosphopantothenoyl-L-cysteine (R04391, EC 2.7.1.33). Catalysed by type II pantothenate kinase: fbl.

This pathway is Pantothenate and CoA biosynthesis - Panulirus ornatus (ornate spiny lobster).
KEGG pathway porn00770
Class: Metabolism > Metabolism of cofactors and vitamins

Modules complete in this genome:
* Pyrimidine degradation, uracil => beta-alanine, thymine => 3-aminoisobutanoate (M00046)
* Coenzyme A biosynthesis, pantothenate => CoA (M00120)
